EMBL GEMs Vibrio nigripulchritudo SFn1: genome-scale metabolic model of Vibrio nigripulchritudo SFn1
Built automatically with CarveMe from the RefSeq genome (Machado et al. 2018, PMID 30192979).

The model has 2162 reactions, 1450 metabolites and 1207 genes. Metabolites by compartment: cytosol 916, periplasm 288, extracellular space 246.
The model file names no subsystems; reactions are grouped by the subsystem or pathway that their identifiers have in BiGG, VMH, KEGG or MetaCyc, so a group may be only a fragment of its pathway.

Subsystems (reactions, genes):
- Exchange and demand reactions: 244, 0
- Transport, Inner Membrane: 199, 135
- Transport, Outer Membrane Porin: 182, 8
- Cofactor and Prosthetic Group Biosynthesis: 171, 176
- Glycerophospholipid metabolism: 155, 28
- Alternate Carbon Metabolism: 128, 142
- Nucleotide Salvage Pathway: 117, 81
- Cell Envelope Biosynthesis: 108, 45
- Transport: 81, 118
- Membrane Lipid Metabolism: 55, 37
- Inorganic Ion Transport and Metabolism: 46, 40
- Transport, Outer Membrane: 39, 11
- Lipopolysaccharide Biosynthesis / Recycling: 39, 31
- Transport, extracellular: 35, 25
- Oxidative Phosphorylation: 34, 46
- Murein Recycling: 33, 28
- Arginine and proline metabolism: 28, 31
- Purine and Pyrimidine Biosynthesis: 26, 28
- Glycolysis / Gluconeogenesis: 22, 35
- Tyrosine, Tryptophan, and Phenylalanine Metabolism: 21, 27
- Valine, leucine, and isoleucine metabolism: 19, 20
- PHAs Metabolism: 18, 2
- Methionine Metabolism: 17, 19
- Reactions with no subsystem: 15, 17
- Histidine metabolism: 15, 16
- Citric Acid Cycle: 13, 20
- Threonine and Lysine Metabolism: 13, 21
- Pentose phosphate pathway: 13, 22
- Nitrogen metabolism: 12, 10
- Pyruvate metabolism: 12, 19
- Cysteine Metabolism: 12, 28
- Murein Biosynthesis: 12, 8
- Carbohydrates and related molecules: 11, 9
- Folate Metabolism: 11, 12
- Glycine and Serine Metabolism: 11, 20
- Alanine and Aspartate Metabolism: 10, 16
- 4 hydroxyphenylacetate catabolism: 8, 10
- Fatty Acid Metabolism: 8, 5
- Amino acids and related molecules: 7, 3
- Anaplerotic Reactions: 7, 11
- Tyrosine metabolism: 6, 6
- Lipids: 6, 4
- Methylglyoxal Metabolism: 6, 8
- Lysine metabolism: 6, 6
- Energy Metabolism: 6, 4
- NAD Metabolism: 6, 3
- Aromatic Compounds Degradation, B Ketoadipate pathway: 5, 2
- Aromatic Compound degradation: 5, 1
- Valine, leucine and isoleucine degradation: 5, 3
- Glutamate metabolism: 5, 9
- Vitamins and Cofactor Biosynthesis: 4, 2
- Amino Acid Metabolism: 4, 4
- Glyoxylate Metabolism: 4, 2
- TCA cycle: 3, 2
- Glycerolipid metabolism: 3, 7
- Central Metabolism: 3, 6
- Glycine, serine, alanine, and threonine metabolism: 3, 3
- Fatty acid synthesis: 3, 2
- Fatty Acid Degradation: 2, 4
- Propanoate metabolism: 2, 5
- Redox Metabolism: 2, 2
- Sulfur metabolism: 2, 3
- Alternate Carbon and Nitrogen source, Amines and Polyamines Metabolism: 2, 3
- Starch and sucrose metabolism: 2, 1
- Butanoate metabolism: 2, 3
- Nucleotide Metabolism: 2, 2
- Nucleotides: 2, 1
- Riboflavin metabolism: 2, 3
- Fructose and mannose metabolism: 2, 4
- Phosphate and sulfur: 2, 1
- Galactose metabolism: 2, 0
- Putative Transporters: 2, 0
- Biomass and maintenance functions: 2, 3
- Respiration: 2, 2
- Benzoate degradation: 1, 1
- Urea cycle and metabolism of amino groups: 1, 1
- IMP Biosynthesis: 1, 2
- 1 2 Propanediol Catabolism: 1, 0
- Urea cycle/amino group metabolism: 1, 0
- Glycine, serine and threonine metabolism: 1, 2
- Cellulose Metabolism: 1, 1
- Other Amino Acid Metabolism: 1, 4
- Other function: 1, 1
- Pyrimidine metabolism: 1, 1
- UTP/CTP de novo Synthesis: 1, 1
- Tetrahydrobiopterin: 1, 0
- Pyrimidine catabolism: 1, 1
- Fatty acid activation: 1, 2
- Methane metabolism: 1, 4
- Iron uptake and metabolism: 1, 3
- Membrane bioenergetics: 1, 1
- Glyoxylate and dicarboxylate metabolism: 1, 3
- Calvin cycle/Pentose phosphate pathway: 1, 1
- Glutathione metabolism: 1, 1
- Fatty acid elongation: 1, 2
- Polyprenyl Metabolism: 1, 1
- Inositol phosphate metabolism: 1, 1
- Inositol Metabolism: 1, 1
- Other: 1, 0
- Nitrite metabolism: 1, 1
- Aromatic Acid Breakdown: 1, 4
- Homogentisate Pathway: 1, 1
- Vitamin B6 metabolism: 1, 1
- Pentose and glucuronate interconversions: 1, 2
- Secondary transporters: 1, 0
- Alanine, aspartate and glutamate metabolism: 1, 1
- Oxidoreduction of electron transfer metabolites: 1, 1
- SUCC transport: 1, 1
- Lipopolysaccharide biosynthesis: 1, 1
- Cofactor and Prosthetic Group Metabolism: 1, 3
- Thiamine metabolism: 1, 1
- Tryptophan metabolism: 1, 4
- Transport, ABC system: 1, 5
- Nucleotides and nucleic acids: 1, 2

Biomass reaction Biomass reaction: 0.000215957 10-Formyltetrahydrofolate + 0.497466 L-Alanine + 0.000215957 S-Adenosyl-L-methionine + 0.286451 L-Arginine + 0.233442 L-Asparagine + 0.233442 L-Aspartate + 52.4155 ATP + 0.00504062 Calcium + 0.00504062 Chloride + 0.000557809 Coenzyme A + 9.68419e-05 Co2+ + 0.129292 CTP + 0.000686609 Cu2+ + 0.0886878 L-Cysteine + 0.0253397 DATP + 0.0261638 DCTP + 0.0261638 DGTP + 0.0253397 DTTP + 0.000215957 Flavin adenine dinucleotide oxidized + 0.00650293 Fe2+ + 0.00756142 Fe3+ + 0.254849 L-Glutamine + 0.254849 L-Glutamate + 0.59329 Glycine + 0.208303 GTP + 47.0666 H2O + 0.0917461 L-Histidine + 0.281354 L-Isoleucine + 0.189029 Potassium + 0.436303 L-Leucine + 0.332324 L-Lysine + 0.148832 L-Methionine + 0.00840103 Magnesium + 0.000215957 5,10-Methylenetetrahydrofolate + 0.000669178 Mn2+ + 9.68419e-05 Menaquinol 8 + 0.00177318 Nicotinamide adenine dinucleotide + 0.000432883 Nicotinamide adenine dinucleotide phosphate + 0.179414 L-Phenylalanine + 0.214074 L-Proline + 0.000215957 Pyridoxal 5'-phosphate + 0.000215957 Riboflavin + 0.208977 L-Serine + 0.004201 Sulfate + 0.000215957 5,6,7,8-Tetrahydrofolate + 0.000215957 Thiamine diphosphate + 0.245675 L-Threonine + 0.0550478 L-Tryptophan + 0.133541 L-Tyrosine + 0.0968419 Undecaprenyl-diphospho-N-acetylmuramoyl-(N-acetylglucosamine)-L-ala-D-glu-meso-2,6-diaminopimeloyl-D-ala-D-ala + 0.139553 UTP + 0.409798 L-Valine + 0.000330231 Zinc => 52.2462 ADP + 52.2462 H+ + 52.242 Phosphate + 0.749462 Diphosphate